Pyridoxal 5'-phosphate biosynthesis in Athelia psychrophila

Class: Cofactor biosynthesis. Proteins placed by automatic annotation (unreviewed entries).

Member: pyridoxal 5'-phosphate synthase (glutamine hydrolyzing) (EC 4.3.3.6). Genes: FIBSPDRAFT_785726 (A0A166M3X4)
  aldehydo-D-ribose 5-phosphate + D-glyceraldehyde 3-phosphate + L-glutamine = pyridoxal 5'-phosphate + L-glutamate + phosphate + 3 H2O + H(+) [RHEA:31507]
